Reactions with no subsystem in unclassified Ruminococcaceae (metagenomic species pangenome msp_0249) (part 2 of 3)
Subsystem of Gut microbiome atlas model msp_0249, a genome-scale metabolic model of unclassified Ruminococcaceae (metagenomic species pangenome msp_0249). It holds 470 reactions.

154. isotetradecanoyl-glycerol-3-phosphate O-acyltransferase (rxn10207), EC 2.3.1.15
   Glycerol-3-phosphate + fa1coa => CoA + 1-isotetradecanoyl-sn-glycerol 3-phosphate  (cytosol)

155. isotetradecanoyl-1-acylglycerol-3-phosphate O-acyltransferase (rxn10216), EC 2.3.1.51
   fa1coa + 1-isotetradecanoyl-sn-glycerol 3-phosphate => CoA + 1,2-diisotetradecanoyl-sn-glycerol 3-phosphate  (cytosol)

156. isopentadecanoyl-glycerol-3-phosphate O-acyltransferase (rxn10208), EC 2.3.1.15
   Glycerol-3-phosphate + fa3coa => CoA + 1-isopentadecanoyl-sn-glycerol 3-phosphate  (cytosol)

157. isopentadecanoyl-1-acylglycerol-3-phosphate O-acyltransferase (rxn10217), EC 2.3.1.51
   fa3coa + 1-isopentadecanoyl-sn-glycerol 3-phosphate => CoA + 1,2-diisopentadecanoyl-sn-glycerol 3-phosphate  (cytosol)

158. anteisopentadecanoyl-glycerol-3-phosphate O-acyltransferase (rxn10209), EC 2.3.1.15
   Glycerol-3-phosphate + fa4coa => CoA + 1-anteisopentadecanoyl-sn-glycerol 3-phosphate  (cytosol)

159. anteisopentadecanoyl-1-acylglycerol-3-phosphate O-acyltransferase (rxn10218), EC 2.3.1.51
   fa4coa + 1-anteisopentadecanoyl-sn-glycerol 3-phosphate => CoA + 1,2-dianteisopentadecanoyl-sn-glycerol 3-phosphate  (cytosol)

160. isohexadecanoyl-glycerol-3-phosphate O-acyltransferase (rxn10210), EC 2.3.1.15
   Glycerol-3-phosphate + fa6coa => CoA + 1-isohexadecanoyl-sn-glycerol 3-phosphate  (cytosol)

161. isohexadecanoyl-1-acylglycerol-3-phosphate O-acyltransferase (rxn10219), EC 2.3.1.51
   fa6coa + 1-isohexadecanoyl-sn-glycerol 3-phosphate => CoA + 1,2-diisohexadecanoyl-sn-glycerol 3-phosphate  (cytosol)

162. fatty-acid-CoA ligase (octadecanoate transport via vectoral Co-A coupling) (rxn08454), EC 6.2.1.3
   ATP + CoA + H+ + ocdca => PPi + AMP + strcoa  (cytosol)

163. stearoyl-1-acylglycerol-3-phosphate O-acyltransferase (rxn10213), EC 2.3.1.51
   strcoa + 1-octadecanoyl-sn-glycerol 3-phosphate => CoA + 1,2-dioctadecanoyl-sn-glycerol 3-phosphate  (cytosol)

164. fatty-acid-CoA ligase (hexadecenoate transport via vectoral Co-A coupling) (rxn08453), EC 6.2.1.3
   ATP + CoA + H+ + hexadecenoate => PPi + AMP + Hexadecenoyl-CoA  (cytosol)

165. myristoyl-1-acylglycerol-3-phosphate O-acyltransferase (rxn10212), EC 2.3.1.51
   Myristoyl-CoA + 1-tetradecanoyl-sn-glycerol 3-phosphate => CoA + 1,2-ditetradecanoyl-sn-glycerol 3-phosphate  (cytosol)

166. fatty-acid-CoA ligase (octadecenoate transport via vectoral Co-A coupling) (rxn08455), EC 6.2.1.3
   ATP + CoA + H+ + octadecenoate => PPi + AMP + Octadecenoyl-CoA  (cytosol)

167. Lysophospholipase L1 (2-acylglycerophosphotidate, n-C14:1) (periplasm) (rxn08798), EC 3.1.1.5
   H2O + 1-tetradec-7-enoyl-sn-glycerol 3-phosphate => H+ + Glycerol-3-phosphate + tetradecenoate  (cytosol)

168. fatty-acid-CoA ligase (tetradecenoate transport via vectoral Co-A coupling) (rxn08451), EC 6.2.1.3
   ATP + CoA + H+ + tetradecenoate => PPi + AMP + Tetradecenoyl-CoA  (cytosol)

169. 1-tetradecanoyl-sn-glycerol 3-phosphate O-acyltransferase (n-C12:0) (rxn08083), EC 2.3.1.51
   Dodecanoyl-ACP + 1-dodecanoyl-sn-glycerol 3-phosphate => ACP + 1,2-didodecanoyl-sn-glycerol 3-phosphate  (cytosol)

170. Lysophospholipase L1 (2-acylglycerophosphotidate, n-C12:0) (periplasm) (rxn08796), EC 3.1.1.5
   H2O + 1-dodecanoyl-sn-glycerol 3-phosphate => H+ + Glycerol-3-phosphate + ddca  (cytosol)

171. fatty-acid-CoA ligase (dodecanoate transport via vectoral Co-A coupling) (rxn08449), EC 6.2.1.3
   ATP + CoA + H+ + ddca => PPi + AMP + Lauroyl-CoA  (cytosol)

172. Glycerone phosphate phosphohydrolase (alkaline optimum) (rxn00743), EC 3.1.3.1
   H2O + Glycerone-phosphate => Phosphate + H+ + Glycerone  (cytosol)

173. Dethiobiotin:sulfur sulfurtransferase (rxn00796), EC 2.8.1.6
   2 S + Dethiobiotin => BIOT + H2S  (cytosol)

174. Biotin:apo-[acetyl-CoA:carbondioxide ligase (ADP-forming)] ligase (rxn06726), EC 6.3.4.15
   ATP + H+ + BIOT + Apo-[acetyl-CoA carboxylase] => PPi + AMP + Holo-[acetyl-CoA carboxylase]  (cytosol)

175. sn-Glycero-3-phospho-1-inositol glycerophosphohydrolase (rxn00889), EC 3.1.4.44, 3.1.4.46
   H2O + sn-glycero-3-Phospho-1-inositol => Glycerol-3-phosphate + L-Inositol  (cytosol)

176. Phenol sulfate sulfohydrolase (rxn00925), EC 3.1.6.1
   H2O + Arylsulfate => Sulfate + H+ + Phenol  (cytosol)

177. S-(5-deoxy-D-ribos-5-yl)-L-homocysteine homocysteine-lyase (rxn00955), EC 4.4.1.21
   H2O + S-Ribosylhomocysteine => D-Ribose + Homocysteine  (cytosol)

178. N-D-ribosylpurine ribohydrolase (rxn01683), EC 3.2.2.1
   H2O + Nebularine <=> D-Ribose + Purine  (cytosol)

179. Purine nucleoside:orthophosphate ribosyltransferase (rxn01684), EC 2.4.2.1
   Phosphate + H+ + Nebularine <=> Purine + Ribose 1-phosphate  (cytosol)

180. citrate hydro-lyase (rxn00973), EC 4.2.1.3
   Citrate <=> Isocitrate  (cytosol)

181. Lactose 6-phosphate galactohydrolase (rxn01228), EC 3.2.1.23
   H2O + Lactose-6-phosphate => Phosphate + H+ + LACT  (cytosol)

182. Lactose galactohydrolase (rxn00816), EC 3.2.1.108, 3.2.1.23
   H2O + LACT => D-Glucose + Galactose  (cytosol)

183. D-Galactose:oxygen 6-oxidoreductase (rxn00815), EC 1.1.3.9
   O2 + Galactose => H2O2 + D-galacto-Hexodialdose  (cytosol)

184. aldose-1-epimerase (rxn08582), EC 5.1.3.3
   beta D-Galactose <=> Galactose  (cytosol)

185. butanoate:NAD+ delta2-oxidoreductase (rxn01237), EC 1.3.1.31
   NADH + H+ + 2-Butenoate => NAD + Butyrate  (cytosol)

186. N-Acyl-O-acetylneuraminate O-acetylesterase (rxn01321), EC 3.1.1.53
   H2O + N-Acetyl-O-acetylneuraminate => Acetate + H+ + Neu5Ac  (cytosol)

187. N-Sulfo-D-glucosamine sulfohydrolase (rxn01441), EC 3.10.1.1
   H2O + N-Sulfo-D-glucosamine => Sulfate + GLUM  (cytosol)

188. ATP:streptomycin 3''-adenylyltransferase (rxn01594), EC 2.7.7.47
   ATP + Streptomycin => PPi + 3''-Adenylylstreptomycin  (cytosol)

189. Shikimate:NADP+ 5-oxidoreductase (rxn01741), EC 1.1.1.25
   NADPH + H+ + 5-Dehydroshikimate => NADP + Shikimate  (cytosol)

190. Hydorogen-peroxide:hydrogen-peroxide oxidoreductase (rxn01932), EC 1.11.1.6
   3 O2 + 2 3-Hydroxyanthranilate => 3 H2O2 + Cinnavalininate  (cytosol)

191. 2-Acyl-sn-glycero-3-phosphocholine acylhydrolase (rxn01982), EC 3.1.1.5
   H2O + 3-Lysolecithin => Carboxylic acid + H+ + Glycerophosphocholine  (cytosol)

192. (R)-10-Hydroxystearate 10-hydro-lyase (rxn02023), EC 4.2.1.53
   H2O + Oleate => (R)-10-Hydroxystearate  (cytosol)

193. D-O-Phosphoserine phosphohydrolase (rxn02046), EC 3.1.3.3
   H2O + D-O-Phosphoserine => Phosphate + H+ + D-Serine  (cytosol)

194. 2-Propyn-1-al:NAD+ oxidoreductase (rxn02106), EC 1.2.1.3
   H2O + NAD + 2-Propyn-1-al => NADH + 2 H+ + Propynoate  (cytosol)

195. dTDPglucose 4-epimerase (rxn02138), EC 5.1.3.2
   dTDPglucose <=> dTDP-galactose  (cytosol)

196. 2-Acetolactate methylmutase (rxn02187), EC 5.4.99.3, 1.1.1.86
   2-Oxo-3-hydroxyisovalerate => ALCTT  (cytosol)

197. 2-Acetolactate carboxy-lyase (rxn02113), EC 4.1.1.5
   H+ + ALCTT <=> CO2 + ACTN  (cytosol)

198. 3'-Ribonucleotide phosphohydrolase (rxn02195), EC 3.1.3.6
   H2O + 3'-Ribonucleotide => Phosphate + H+ + Ribonucleoside  (cytosol)

199. 1-Palmitoylglycerol-3-phosphate:NADP+ oxidoreductase (rxn02410), EC 1.1.1.101
   NADPH + H+ + Palmitoylglycerone phosphate => NADP + 1-Palmitoylglycerol 3-phosphate  (cytosol)

200. Nucleoside-2',3'-cyclic-phosphate 3'-nucleotidohydrolase (rxn02454), EC 3.1.4.16
   H2O + 2',3'-Cyclic nucleotide => Nucleoside 3'-phosphate  (cytosol)

201. Galactosylglycerol galactohydrolase (rxn02581), EC 3.2.1.23
   H2O + Galactosylglycerol => Glycerol + Galactose  (cytosol)

202. Glycerol hydro-lyase (rxn00769), EC 4.2.1.30
   Glycerol => H2O + Lactaldehyde  (cytosol)

203. Digalactosylceramide galactohydrolase (rxn02822), EC 3.2.1.22
   H2O + Digalactosylceramide => Galactose + Cerebroside  (cytosol)

204. L-Glutaminyl-peptide gamma-gluramyltransferase (cyclizing) (rxn02849), EC 2.3.2.5
   H+ + L-Glutaminyl-peptide => NH3 + 5-Oxoprolyl-peptide  (cytosol)

205. N-Acetylmuramoyl-Ala amidohydrolase (rxn02875), EC 3.5.1.28
   H2O + N-Acetylmuramoyl-Ala <=> L-Alanine + N-Acetyl-D-muramoate  (cytosol)

206. N-Acetylmuramoyl-Ala amidohydrolase (rxn14346), EC 3.5.1.28
   H2O + N-Acetylmuramoyl-Ala <=> L-Alanine + N-Acetylmuramate  (cytosol)

207. Trihexosylceramide N-acetylhexosaminohydrolase (rxn02922), EC 3.2.1.52
   H2O + Globoside => N-Acetyl-D-chondrosamine + Trihexosylceramide  (cytosol)

208. 3-Phospho-D-erythronate hydro-lyase (rxn02936), EC 4.2.1.11
   3-Phospho-D-erythronate <=> H2O + Phosphoenol-4-deoxy-3-tetrulosonate  (cytosol)

209. (S)-4-Amino-5-oxopentanoate:NADP+ 5-oxidoreductase (rxn02990), EC 1.2.1.41
   NADP + Phosphate + L-Glutamate1-semialdehyde <=> NADPH + L-Glutamyl 1-phosphate  (cytosol)

210. Glycoprotein-N-acetyl-D-glucosaminyl-phospho-D-mannose (rxn03036), EC 3.1.4.45
   H2O + Glycoprotein N-acetyl-D-glucosaminyl-phospho-D-mannose => N-Acetyl-D-glucosamine + Glycoprotein phospho-D-mannose  (cytosol)

211. Glycodeoxycholate amidohydrolase (rxn03094), EC 3.5.1.24
   H2O + Glycodeoxycholate <=> Glycine + Deoxycholate  (cytosol)

212. thiazole phosphate synthesis (xylulose 5-phosphate), yeast-specific (rxn09631)
   Glycine + H+ + L-Cysteine + D-Xylulose5-phosphate + O-Acetyl-L-homoserine => 3 H2O + CO2 + NH3 + Pyruvate + Acetate + GABA + 4-Methyl-5--2-phosphoethyl-thiazole  (cytosol)

213. Taurodeoxycholate amidohydrolase (rxn03095), EC 3.5.1.24
   H2O + Taurodeoxycholate <=> Taurine + Deoxycholate  (cytosol)

214. 1-(1-Alkenyl)-sn-glycero-3-phosphocholine acylhydrolase (rxn03102), EC 3.1.1.5
   H2O + 1-Alkenylglycerophosphocholine => H+ + Glycerophosphocholine + Alkenate  (cytosol)

215. UDPgalactose:beta-D-galactosyl-1,4-N-acetyl-D-glucosamine (rxn03123), EC 2.4.1.87
   UDP-galactose + N-Acetyllactosamine <=> UDP + alpha-D-Galactosyl-1,3-beta-D-galactosyl-1,4-N-acetyl-D-glucosamine  (cytosol)

216. UDPgalactose:beta-D-galactosyl-beta-1,4-N-acetyl-D-glucosaminyl- (rxn03158), EC 2.4.1.87
   UDP-galactose + beta-D-Galactosyl-beta-1,4-N-acetyl-D-glucosaminylglycopeptide <=> UDP + alpha-D-Galactosyl-1,3-D-galactosylbeta-1,4-N-acetyglucosaminyl- glycopeptide  (cytosol)

217. ATP:L-methione S-adenosyltransferase (rxn03264), EC 2.5.1.6
   H2O + ATP + Selenomethionine <=> Phosphate + PPi + Se-Adenosylselenomethionine  (cytosol)

218. dTDP-6-deoxy-L-mannose:NADP+ 4-oxidoreductase (rxn03269), EC 1.1.1.133
   NADPH + H+ + GDP-4-oxo-L-rhamnose => NADP + GDP-L-rhamnose  (cytosol)

219. rxn03282, EC 1.1.1.1
   NAD + 5beta-Cholestane-3alpha,7alpha,26-triol <=> NADH + H+ + 3alpha,7alpha-Dihydroxy-5beta-cholestan-26-al  (cytosol)

220. 3alpha,7alpha-Dihydroxy-5beta-cholestan-26-al:NAD+ oxidoreductase (rxn03106), EC 1.2.1.3
   H2O + NAD + 3alpha,7alpha-Dihydroxy-5beta-cholestan-26-al => NADH + 2 H+ + 3alpha,7alpha-Dihydroxy-5beta-cholestanate  (cytosol)

221. Selenocystathionine Lysteine-lyase (deaminating) (rxn03374), EC 4.4.1.1
   H2O + Selenocystathionine <=> NH3 + 2-Oxobutyrate + Selenocysteine  (cytosol)

222. Bilirubin beta-diglucuronide glucuronosohydrolase (rxn03387), EC 3.2.1.31
   2 H2O + 4 H+ + Bilirubin-bisglucuronoside => 2 Glucuronate + D-Urobilinogen  (cytosol)

223. Bilirubin beta-diglucuronide glucuronosohydrolase (rxn11641), EC 1.-.-.-, 3.2.1.31
   2 H2O + 6 H+ + Bilirubin-bisglucuronoside + Donor <=> 2 Glucuronate + D-Urobilinogen + Oxidized donor  (cytosol)

224. Undecaprenyl-diphospho-N-acetylmuramoyl-(N-acetylglucosamine)- (rxn03409), EC 6.3.1.2
   ATP + NH3 + Undecaprenyl-diphospho-N-acetylmuramoyl--N-acetylglucosamine-L-ala-D-glu-meso-2-6-diaminopimeloyl-D-ala-D-ala => ADP + Phosphate + H+ + Undecaprenyl-diphospho-N-acetylmuramoyl-(N-acetylglucosamine)-L-alanyl-D-glutaminyl-meso-2,6-diaminopimeloyl-D-alanyl-D-alanine  (cytosol)

225. Gal-beta1->3GalNAc-beta1->4Gal-beta1->4Glc-beta1->1'Cer (rxn03462), EC 3.2.1.23
   H2O + GA1 => Galactose + GA2  (cytosol)

226. beta-D-Galactosyl-1,4-beta-D-glucosylceramide (rxn02495), EC 3.2.1.52
   H2O + GA2 => N-Acetyl-D-chondrosamine + LacCer  (cytosol)

227. Acylneuraminyl hydrolase (rxn03465), EC 3.2.1.18
   H2O + GQ1 => Neu5Ac + GT1b  (cytosol)

228. rxn03467, EC 3.2.1.18
   H2O + GT1b => Neu5Ac + GD1b  (cytosol)

229. Mercaptoethanol:cyanide sulfurtransferase (rxn03524), EC 2.8.1.2
   HCN + Thioglycol <=> H+ + Ethanol + Thiocyanate  (cytosol)

230. rxn03548, EC 1.1.1.1
   trans-3-Chloro-2-propene-1-ol => 2 H+ + 3-Chloroallyl aldehyde  (cytosol)

231. ADPglucose:sn-glycerol-3-phosphate 2-beta-D-glucosyltransferase (rxn03553), EC 1.2.1.3
   H2O + 3-Chloroallyl aldehyde => 3 H+ + cis-3-Chloroacrylic acid  (cytosol)

232. rxn03549, EC 1.1.1.1
   cis-3-Chloro-2-propene-1-ol => 2 H+ + 3-Chloroallyl aldehyde  (cytosol)

233. 2-Hydroxy-5-methyl-cis,cis-muconic semialdehyde formylhydrolase (rxn03608), EC 3.7.1.9
   H2O + 2-Hydroxy-5-methyl-cis,cis-muconic semialdehyde => Formate + H+ + 2-Oxohex-trans-4-enoate  (cytosol)

234. Formyl-L-methionyl peptide amidohydrolase (rxn06947), EC 3.5.1.88
   H2O + Formyl-L-methionyl peptide <=> Formate + H+ + Methionyl peptide  (cytosol)

235. trans-hexaprenyltranstransferase (rxn03891), EC 2.5.1.30
   Isopentenyldiphosphate + all-trans-Hexaprenyl diphosphate => PPi + all-trans-Heptaprenyl diphosphate  (cytosol)

236. rxn12008, EC 2.5.1.-
   Isopentenyldiphosphate + all-trans-Heptaprenyl diphosphate => PPi + Farnesylfarnesylgeraniol  (cytosol)

237. (E)-octaprenyl-diphosphate:isopentenyl-diphosphate (rxn05028), EC 2.5.1.11
   Isopentenyldiphosphate + Farnesylfarnesylgeraniol => PPi + Solanesyl diphosphate  (cytosol)

238. (E)-nonaprenyl-diphosphate:isopentenyl-diphosphatenonaprenyltranstransferase (rxn14012), EC 2.5.1.-
   Isopentenyldiphosphate + Solanesyl diphosphate => PPi + all trans Decaprenyl diphosphate  (cytosol)

239. di-trans,poly-cis-decaprenyl-diphosphate:isopentenyl-diphosphate (rxn05030), EC 2.5.1.31
   Isopentenyldiphosphate + all trans Decaprenyl diphosphate => PPi + Bactoprenyl diphosphate  (cytosol)

240. murein polymerizing transglycosylase 2 (three linked units) (rxn08958)
   Undecaprenyl-diphospho-N-acetylmuramoyl--N-acetylglucosamine-L-ala-D-glu-meso-2-6-diaminopimeloyl-D-ala-D-ala + two linked disacharide pentapeptide murein units (uncrosslinked, middle of chain) <=> Bactoprenyl diphosphate + three linked disacharide pentapeptide murein units (uncrosslinked, middle of chain)  (cytosol)

241. murein crosslinking transpeptidase 1A:(A2pm->D-ala) (periplasm) (rxn08889)
   three linked disacharide pentapeptide murein units (uncrosslinked, middle of chain) <=> 2 D-Alanine + three disacharide linked murein units (pentapeptide crosslinked tetrapeptide (A2pm->D-ala) tetrapeptide corsslinked tetrapeptide (A2pm->D-ala)) (middle of chain)  (cytosol)

242. murein D,D-carboxypeptidase (murein5px4p) (periplasm) (rxn08890), EC 3.4.16.4
   H2O + two disacharide linked murein units, pentapeptide crosslinked tetrapeptide (A2pm->D-ala) (middle of chain) <=> D-Alanine + two disacharide linked murein units, tetrapeptide corsslinked tetrapeptide (A2pm->D-ala) (middle of chain)  (cytosol)

243. murein D,D-carboxypeptidase (murein5px4px4p) (periplasm) (rxn08891), EC 3.4.16.4
   H2O + three disacharide linked murein units (pentapeptide crosslinked tetrapeptide (A2pm->D-ala) tetrapeptide corsslinked tetrapeptide (A2pm->D-ala)) (middle of chain) <=> D-Alanine + three disacharide linked murein units (tetrapeptide crosslinked tetrapeptide (A2pm->D-ala) & tetrapeptide corsslinked tetrapeptide (A2pm->D-ala)) (middle of chain)  (cytosol)

244. murein D,D-carboxypeptidase (murein5p5p) (periplasm) (rxn08892), EC 3.4.16.4
   H2O + two linked disacharide pentapeptide murein units (uncrosslinked, middle of chain) <=> D-Alanine + two linked disacharide pentapeptide and tetrapeptide murein units (uncrosslinked, middle of chain)  (cytosol)

245. murein D,D-carboxypeptidase (murein5p4p) (periplasm) (rxn08893), EC 3.4.16.4
   H2O + two linked disacharide pentapeptide and tetrapeptide murein units (uncrosslinked, middle of chain) <=> D-Alanine + two linked disacharide tetrapeptide murein units (uncrosslinked, middle of chain)  (cytosol)

246. murein D,D-carboxypeptidase (murein5p3p) (periplasm) (rxn08894), EC 3.4.16.4
   H2O + two linked disacharide pentapeptide and tripeptide murein units (uncrosslinked, middle of chain) <=> D-Alanine + two linked disacharide tetrapeptide and tripeptide murein units (uncrosslinked, middle of chain)  (cytosol)

247. murein L,D-carboxypeptidase (murein4p4p) (periplasm) (rxn08927), EC 3.4.17.13
   H2O + two linked disacharide tetrapeptide murein units (uncrosslinked, middle of chain) <=> D-Alanine + two linked disacharide tetrapeptide and tripeptide murein units (uncrosslinked, middle of chain)  (cytosol)

248. murein L,D-carboxypeptidase (murein4p3p) (periplasm) (rxn08929), EC 3.4.17.13
   H2O + two linked disacharide tetrapeptide and tripeptide murein units (uncrosslinked, middle of chain) <=> D-Alanine + two linked disacharide tripeptide murein units (uncrosslinked, middle of chain)  (cytosol)

249. murein D,D-endopeptidase (murein5px4p) (periplasm) (rxn08897)
   H2O + two disacharide linked murein units, pentapeptide crosslinked tetrapeptide (A2pm->D-ala) (middle of chain) <=> two linked disacharide pentapeptide and tetrapeptide murein units (uncrosslinked, middle of chain)  (cytosol)

250. UDPMurAc(oyl-L-Ala-D-gamma-Glu-L-Lys-D-Ala-D-Ala):undecaprenyl- (rxn03902), EC 2.7.8.13
   Undecaprenylphosphate + UDP-N-acetylmuramoyl-L-alanyl-D-glutamyl-L-lysyl-D-alanyl-D-alanine <=> UMP + N-acetylmuramoyl-L-alanyl-D-glutamyl-L-lysyl-D-alanyl-D-alanine-diphosphoundecaprenol  (cytosol)

251. UDP-N-acetylglucosamine-N-acetylmuramyl-(pentapeptide)pyrophosphoryl-undecaprenol N-acetylglucosamine transferase (rxn03405), EC 2.4.1.227
   UDP-N-acetylglucosamine + N-acetylmuramoyl-L-alanyl-D-glutamyl-L-lysyl-D-alanyl-D-alanine-diphosphoundecaprenol <=> UDP + Undecaprenyl-diphospho-N-acetylmuramoyl-(N-acetylglucosamine)-L-alanyl-D-glutamyl-L-lysyl-D-alanyl-D-alanine  (cytosol)

252. Undecaprenyl-diphospho-N-acetylmuramoyl-(N-acetylglucosamine)- (rxn03406), EC 6.3.1.2
   ATP + NH3 + Undecaprenyl-diphospho-N-acetylmuramoyl-(N-acetylglucosamine)-L-alanyl-D-glutamyl-L-lysyl-D-alanyl-D-alanine => ADP + Phosphate + H+ + Undecaprenyl-diphospho-N-acetylmuramoyl-(N-acetylglucosamine)-L-alanyl-D-glutaminyl-L-lysyl-D-alanyl-D-alanine  (cytosol)

253. (R)-2-Hydroxyacid:NADP+ oxidoreductase (rxn03964), EC 1.1.1.272
   NADP + (S)-3-Sulfolactate <=> NADPH + H+ + 3-Sulfopyruvate  (cytosol)

254. nitric oxide, NAD(P)H2:oxygen oxidoreductase (rxn03990), EC 1.14.12.17
   NADH + 2 O2 + 2 NO => NAD + H+ + 2 Nitrate  (cytosol)

255. Nitrite:(acceptor) oxidoreductase (rxn14173), EC 1.7.99.4
   2 H+ + 2 Cytochrome c2+ + Nitrate => H2O + Nitrite + 2 Cytochrome c3+  (cytosol)

256. nitric oxide, NADPH2:oxygen oxidoreductase (rxn03991), EC 1.14.12.17
   NADPH + 2 O2 + 2 NO => NADP + H+ + 2 Nitrate  (cytosol)

257. rxn04866, EC 1.1.1.271
   NADPH + H+ + GDP-4-keto-6-L-deoxygalactose => NADP + GDP-L-fucose  (cytosol)

258. L-iditol:NAD+ 2-oxidoreductase (rxn04943), EC 1.1.1.14
   NADH + H+ + L-Sorbose => NAD + L-Iditol  (cytosol)

259. CoA:NADP+ oxidoreductase (rxn04960), EC 1.8.1.14
   NADPH + H+ + CoA-disulfide => NADP + 2 CoA  (cytosol)

260. 5'-ribonucleotide phosphohydrolase (rxn05050), EC 3.1.3.5
   H2O + 5'-Ribonucleotide => Phosphate + H+ + Ribonucleoside  (cytosol)

261. S-prenyl-L-cysteine:oxygen oxidoreductase (rxn05089), EC 1.8.3.5
   H2O + O2 + Prenyl-L-cysteine => H2O2 + L-Cysteine + Prenal  (cytosol)

262. D-tryptophan:oxygen 2,3-oxidoreductase (decyclizing) (rxn05090), EC 1.13.11.52
   O2 + D-Tryptophan => N-Formyl-D-kynurenine  (cytosol)

263. FACOAL140(ISO) (rxn05247), EC 6.2.1.3
   ATP + CoA + H+ + fa1 => PPi + AMP + fa1coa  (cytosol)

264. FACOAL150(anteiso) (rxn05248), EC 6.2.1.3
   ATP + CoA + H+ + fa4 => PPi + AMP + fa4coa  (cytosol)

265. FACOAL150(ISO) (rxn05249), EC 6.2.1.3
   ATP + CoA + H+ + fa3 => PPi + AMP + fa3coa  (cytosol)

266. FACOAL160(ISO) (rxn05250), EC 6.2.1.3
   ATP + CoA + H+ + fa6 => PPi + AMP + fa6coa  (cytosol)

267. FACOAL170(anteiso) (rxn05251), EC 6.2.1.3
   ATP + CoA + H+ + fa12 => PPi + AMP + fa12coa  (cytosol)

268. FACOAL170(ISO) (rxn05252), EC 6.2.1.3
   ATP + CoA + H+ + fa11 => PPi + AMP + fa11coa  (cytosol)

269. rxn05778, EC 1.4.1.1, 1.4.1.2, 1.4.1.3, 1.4.1.4, 1.4.1.5, 1.4.1.7, 1.4.1.8, 1.4.1.9, 1.4.1.10, 1.4.1.12, 1.4.1.15, 1.4.1.19, 1.4.1.20
   NADH + NH3 + 2-Oxo acid => H2O + NAD + alpha-Amino acid  (cytosol)

270. rxn05779, EC 1.4.1.1, 1.4.1.2, 1.4.1.3, 1.4.1.4, 1.4.1.5, 1.4.1.7, 1.4.1.8, 1.4.1.9, 1.4.1.10, 1.4.1.12, 1.4.1.15, 1.4.1.19, 1.4.1.20
   NADPH + NH3 + 2-Oxo acid => H2O + NADP + alpha-Amino acid  (cytosol)

271. Aldehyde:NAD+ oxidoreductase (rxn05853), EC 1.2.1.3
   H2O + NAD + RCHO => NADH + Carboxylic acid + 2 H+  (cytosol)

272. 3-Acylpyruvate acylhydrolase (rxn05856), EC 3.7.1.5
   H2O + 3-Acylpyruvate => Pyruvate + Carboxylic acid + H+  (cytosol)

273. Secondary_alcohol:NAD+ oxidoreductase (rxn05872), EC 1.1.1.1
   NADH + H+ + Ketone => NAD + Secondary alcohol  (cytosol)

274. Orthophosphoric-monoester phosphohydrolase (alkaline optimum) (rxn05874), EC 3.1.3.1, 3.1.3.2
   H2O + Phosphate monoester => Phosphate + Alcohol + H+  (cytosol)

275. Dethiobiotin:sulfur sulfurtransferase (rxn05927), EC 2.8.1.6
   2 S-Adenosyl-L-methionine + S + Dethiobiotin => 2 L-Methionine + BIOT + 2 5'-Deoxyadenosine  (cytosol)

276. Formate acetyltransferase-glycine (rxn06768), EC 1.97.1.4
   S-Adenosyl-L-methionine + Dihydroflavodoxin + [Formate C-acetyltransferase]-glycine <=> L-Methionine + 5'-Deoxyadenosine + Flavodoxin semiquinone + [Formate C-acetyltransferase]-glycin-2-yl radical  (cytosol)

277. L-methionine:thioredoxin-disulfide S-oxidoreductase (rxn07437), EC 1.8.4.11, 1.8.4.13
   H2O + L-Methionine + trdox <=> trdrd + L-Methionine (S)-S-oxide  (cytosol)

278. APSPTi (rxn05256), EC 1.8.4.10
   APS + trdrd => AMP + Sulfite + trdox  (cytosol)

279. peptide-L-methionine:thioredoxin-disulfide S-oxidoreductase (rxn06595), EC 1.8.4.11
   H2O + trdox + Peptide-L-methionine <=> trdrd + Peptide-L-methionine (S)-S-oxide  (cytosol)

280. cysteine synthase (Thiosulfate) (rxn05733), EC 4.2.99.8, 2.5.1.47, 2.5.1.49
   H2S2O3 + O-Acetyl-L-serine + trdrd => Acetate + Sulfite + L-Cysteine + trdox  (cytosol)

281. peptide-methionine:thioredoxin-disulfide S-oxidoreductase (rxn07438), EC 1.8.4.12
   H2O + trdox + Peptide-L-methionine <=> trdrd + Peptide-L-methionine (R)-S-oxide  (cytosol)

282. 2'-Deoxyribonucleoside diphosphate:oxidized-thioredoxin (rxn06641), EC 1.17.4.1
   trdrd + Ribonucleoside diphosphate => H2O + 2'-Deoxyribonucleoside diphosphate + trdox  (cytosol)

283. 2'-Deoxyribonucleoside triphosphate:oxydized-thioredoxin (rxn06648), EC 1.17.4.2
   Ribonucleoside triphosphate + trdrd => H2O + 2'-Deoxyribonucleoside triphosphate + trdox  (cytosol)

284. L-Histidinal:NAD+ oxidoreductase (rxn05934), EC 1.1.1.23
   2 NADH + H+ + L-Histidine => H2O + 2 NAD + L-Histidinal  (cytosol)

285. 2-Lysophosphatidylcholine acylhydrolase (rxn05962), EC 3.1.1.5
   2 H2O + Lecithin => 2 Carboxylic acid + 2 H+ + Glycerophosphocholine  (cytosol)

286. triacylglycerol acylhydrolase (rxn05990), EC 3.1.1.3, 3.1.1.34, 3.1.1.79
   H2O + Triglyceride => Carboxylic acid + H+ + 1,2-Diacyl-sn-glycerol  (cytosol)

287. 1,2-Diacyl-sn-glycerol acylhydrolase (rxn06218), EC 3.1.1.3
   H2O + 1,2-Diacyl-sn-glycerol => Carboxylic acid + H+ + 2-Glyceride  (cytosol)

288. acyl-[acyl-carrier-protein]:NAD+ oxidoreductase (rxn05994), EC 1.3.1.9
   NADH + H+ + trans-2,3-Dehydroacyl-[acyl-carrier protein] => NAD + Acyl-[acyl-carrier protein]  (cytosol)

289. NADH:ubiquinone oxidoreductase (rxn06108), EC 1.6.5.3
   NADH + H+ + Q => NAD + QH2  (cytosol)

290. 1-Haloalkane halidohydrolase (rxn06155), EC 3.8.1.5
   H2O + 1-Haloalkane <=> H+ + 1-Alcohol + Halide  (cytosol)

291. (S)-2-haloacid halidohydrolase (rxn06500), EC 3.8.1.2, 3.8.1.10
   H2O + (S)-2-Haloacid <=> 2 H+ + Halide + (R)-2-Hydroxyacid  (cytosol)

292. UDP-N-acetyl-D-glucosamine:phosphatidylinositol (rxn06209), EC 2.4.1.198
   UDP-N-acetylglucosamine + 1-Phosphatidyl-myo-inositol <=> UDP + N-Acetyl-D-glucosaminylphosphatidylinositol  (cytosol)

293. Hydorogen-peroxide:hydrogen-peroxide oxidoreductase (rxn06212), EC 1.11.1.6
   2 O2 + 2 3-Hydroxyanthranilate => 2 H2O2 + 2 H+ + Cinnavalininate  (cytosol)

294. UDPgalactose:beta-D-galactosyl-1,4-N-acetyl-D-glucosaminide (rxn06244), EC 2.4.1.87
   UDP-galactose + beta-D-Galactosyl-1,4-N-acetyl-D-glucosaminyl-R <=> UDP + alpha-D-Galactosyl-1,3-beta-D-galactosyl-1,4-N-acetyl-D- glucosaminyl-R  (cytosol)

295. rxn06285, EC 2.1.1.72
   S-Adenosyl-L-methionine + DNA adenine => S-Adenosyl-homocysteine + H+ + DNA 6-methylaminopurine  (cytosol)

296. tRNA-uridine uracilmutase (rxn06298), EC 5.4.99.12
   tRNA uridine => tRNA pseudouridine  (cytosol)

297. alpha-L-fucoside fucohydrolase (rxn06328), EC 3.2.1.51
   H2O + alpha-L-Fucoside => Alcohol + L-Fucose  (cytosol)

298. rxn06394, EC 3.2.1.18
   H2O + GM3 => Neu5Ac + LacCer  (cytosol)

299. Diphthine:ammonia ligase (ADP-forming) (rxn06425), EC 6.3.2.22
   ATP + NH3 + Diphthine => ADP + Phosphate + H+ + Diphthamide  (cytosol)

300. tRNA-guanine:queuine tRNA-ribosyltransferase (rxn06485), EC 2.4.2.29
   Base Q + tRNA guanine => H+ + Guanine + tRNA queuine  (cytosol)

301. Monoamide of a dicarboxylic acid amidohydrolase (rxn06489), EC 3.5.1.3
   H2O + Monoamide of a dicarboxylic acid => NH3 + Dicarboxylate  (cytosol)

302. UDPglucose:poly(glycerol-phosphate) alpha-D-glucosyltransferase (rxn06565), EC 2.4.1.52
   UDP-glucose + (Glycerophosphate)n <=> UDP + alpha-D-Glucosylpoly(glycerol phosphate)  (cytosol)

303. S-(2-Hydroxyacyl)glutathione hydrolase (rxn06584), EC 3.1.2.6
   H2O + S-(2-Hydroxyacyl)glutathione => GSH + 2-Hydroxy carboxylate  (cytosol)

304. arsenate reductase (rxn08171), EC 1.20.4.1
   2 GSH + 2 H+ + Arsenate <=> H2O + Oxidized glutathione + Arsenite  (cytosol)

305. S-Adenosyl-L-methionine:protein-L-isoaspartate O-methyltransferase (rxn06614), EC 2.1.1.77
   S-Adenosyl-L-methionine + Protein L-isoaspartate => S-Adenosyl-homocysteine + Protein L-isoaspartate methyl ester  (cytosol)

306. Aminoacyl-tRNA aminoacylhydrolase (rxn06624), EC 3.1.1.29
   H2O + N-Substituted aminoacyl-tRNA => H+ + tRNA + N-Substituted amino acid  (cytosol)

307. Digalactosyl-diacylglycerol galactohydrolase (rxn06701), EC 3.2.1.22
   H2O + DGDG => Galactose + MGDG  (cytosol)

308. rxn06760, EC 3.2.1.18
   H2O + GD1a => Neu5Ac + GM1  (cytosol)

309. D-Galactosyl-N-acetyl-D-galactosaminyl-(N-acetylneuraminyl)-D- (rxn06751), EC 3.2.1.23
   H2O + GM1 => Galactose + GM2  (cytosol)

310. rxn06752, EC 3.2.1.18
   H2O + GM2 => Neu5Ac + GA2  (cytosol)

311. Cyanoglycoside glucohydrolase (rxn06823), EC 3.2.1.21
   H2O + Cyanoglycoside => D-Glucose + Cyanohydrin  (cytosol)

312. rxn06889, EC 1.1.1.1
   cis-3-Chloro-2-propene-1-ol => 2 H+ + cis-3-Chloroallyl aldehyde  (cytosol)

313. rubredoxin:superoxide oxidoreductase (rxn06958), EC 1.15.1.2
   2 H+ + O2- + Reduced rubredoxin <=> H2O2 + Oxidized rubredoxin  (cytosol)

314. rxn07056, EC 3.5.1.1, 3.5.1.2, 3.5.1.3, 3.5.1.4, 3.5.1.5, 3.5.1.6, 3.5.1.12, 3.5.1.19, 3.5.1.20, 3.5.1.29, 3.5.1.30, 3.5.1.35, 3.5.1.38, 3.5.1.42, 3.5.1.43, 3.5.1.44
   H2O + Amide => NH3 + Carboxylic acid  (cytosol)

315. rxn07846, EC 4.6.1.-
   2 GTP <=> 2 PPi + cdiGMP  (cytosol)

316. 3-oxoacyl-[acyl-carrier-protein] reductase (n-C12:1) (rxn07987), EC 1.1.1.100
   NADPH + H+ + 3-oxo-cis-dodec-5-enoyl-[acyl-carrier protein] => NADP + (R)-3-hydroxy-cis-dodec-5-enoyl-[acyl-carrier protein]  (cytosol)

317. 3-oxoacyl-[acyl-carrier-protein] reductase (n-C14:1) (rxn07989), EC 1.1.1.100
   NADPH + H+ + 3-oxo-cis-myristol-7-eoyl-[acyl-carrier protein] => NADP + (R)-3-hydroxy-cis-myristol-7-eoyl-[acyl-carrier protein]  (cytosol)

318. 3-oxoacyl-[acyl-carrier-protein] reductase (n-C16:1) (rxn07991), EC 1.1.1.100
   NADPH + H+ + 3-oxo-cis-palm-9-eoyl-[acyl-carrier protein] => NADP + (R)-3-hydroxy-cis-palm-9-eoyl-[acyl-carrier protein]  (cytosol)

319. 3-oxoacyl-[acyl-carrier-protein] reductase (n-C18:0) (rxn07992), EC 1.1.1.100
   NADPH + H+ + 3-Oxooctadecanoyl-[acyl-carrier protein] => NADP + R-3-Hydroxyoctadecanoyl-acyl-carrierprotein-  (cytosol)